A KEGG organism pathway
Organism: Thalassolituus oleivorans MIL-1 (Prokaryotes > Bacteria > other Gammaproteobacteria > Thalassolituus)
Genes are placed on KEGG's reference pathway by orthology. The organism may not use every step.

## Interactions and regulation (reference wiring, genes placed by orthology)
- TOL_0653 [crp] induces expression of TOL_3377 [zur].

## Genes
- TOL_3025: uncharacterized host factor I protein [K03666]
- TOL_2735: hypothetical OpaR [K10913]
- TOL_0649: anthranilate synthase component I [K01657; EC 4.1.3.27]
- TOL_0650: anthranilate synthase component II [K01658; EC 4.1.3.27]
- TOL_1615: 3-deoxy-7-phosphoheptulonate synthase [K01626; EC 2.5.1.54]
- TOL_1268: outer membrane protein [K20276]
- TOL_1609: Acyl-CoA synthetases (AMP-forming)/AMP-acid ligases II [K01897; EC 6.2.1.3]
- TOL_2038: acyl-CoA synthase [K01897; EC 6.2.1.3]
- TOL_2208: acyl-CoA synthetases (AMP-forming)/AMP-acid ligases II [K01897; EC 6.2.1.3]
- TOL_0653: cAMP-regulatory protein [K10914]
- TOL_3377: zinc uptake regulation protein [K09823]
- TOL_3213: GTP cyclohydrolase II [K01497; EC 3.5.4.25]
- TOL_3143: riboflavin biosynthesis protein RibD [K11752; EC 3.5.4.26, 1.1.1.193]
- TOL_1405: extracellular solute-binding protein, family 5 [K02035]
- TOL_1406: peptide ABC transporter, permease protein [K02033]
- TOL_1407: Binding-protein-dependent transport systems inner membrane component [K02034]
- TOL_1408: ABC transporter related protein [K02031, K02032]
- yidC (TOL_3729): membrane protein insertase [K03217]
- TOL_0049: peptidase S8 and S53 subtilisin kexin sedolisin [K14645; EC 3.4.21.-]
- TOL_2709: hypothetical protein [K14645; EC 3.4.21.-]
- TOL_3463: translocase [K03073]
- TOL_2720: preprotein translocase, SecG subunit [K03075]
- TOL_3430: preprotein translocase subunit SecY [K03076]
- TOL_1312: YajC [K03210]
- TOL_0810: preprotein translocase subunit SecA [K03070; EC 7.4.2.8]
- ftsY (TOL_0136): signal recognition particle receptor [K03110]
- TOL_2976: protein-export protein SecB [K03071]
- ffh (TOL_0974): signal recognition particle GTPase [K03106; EC 3.6.5.4]

This pathway is Quorum sensing - Thalassolituus oleivorans MIL-1.
KEGG pathway tol02024
Class: Cellular Processes > Cellular community - prokaryotes
